Organism: Arabidopsis lyrata

Inferred computationally, by protein orthology, from the curated rice pathway; names of forms and residue numbers follow that pathway's proteins.

Steps, following the curated links (steps without a link are placed after those that make their inputs):

1. 4,4-dimethyl-5alpha-cholesta-8-en-3-beta-ol+O2+NAD(P)H->4alpha-hydroxymethyl-4beta-methyl-5alpha-cholesta-8-en-3beta-ol+H2O+NAD(P)+
Reaction: 4,4-dimethyl-5alpha-cholesta-8-en-3-beta-ol + O2 + NAD(P)H => 4alpha-hydroxymethyl-4beta-methyl-5alpha-cholesta-8-en-3beta-ol + H2O + NAD(P)+
Location: cytosol
Enzyme or catalyst: Homologues of fatty acid hydroxylase (LOC_OS11G48020.1), C-4 methylsterol oxidase activity (EC 1.14.18.9)
Where:
  NAD(P)H = any of NADH, NADPH
  NAD(P)+ = any of NAD+, NADP+
  Homologues of fatty acid hydroxylase (LOC_OS11G48020.1) = any of SMO2-2, LOC9315281
Next: step 2

2. 4alpha-hydroxymethyl-4beta-methyl-5alpha-cholesta-8-en-3beta-ol+O2+NAD(P)H->4alpha-formyl-4beta-methyl-5alpha-cholesta-8-en-3beta-ol+H2O+NAD(P)+
Reaction: 4alpha-hydroxymethyl-4beta-methyl-5alpha-cholesta-8-en-3beta-ol + O2 + NAD(P)H => 4alpha-formyl-4beta-methyl-5alpha-cholesta-8-en-3beta-ol + H2O + NAD(P)+
Location: cytosol
Enzyme or catalyst: Homologues of fatty acid hydroxylase (LOC_OS11G48020.1), C-4 methylsterol oxidase activity (EC 1.14.18.9)
Next: step 3

3. 4alpha-formyl-4beta-methyl-5alpha-cholesta-8-en-3beta-ol+O2+NAD(P)H->4alpha-carboxy-4beta-methyl-5alpha-cholesta-8-en-3beta-ol+H2O+NAD(P)+
Reaction: 4alpha-formyl-4beta-methyl-5alpha-cholesta-8-en-3beta-ol + O2 + NAD(P)H => 4alpha-carboxy-4beta-methyl-5alpha-cholesta-8-en-3beta-ol + H2O + NAD(P)+
Location: cytosol
Enzyme or catalyst: Homologues of fatty acid hydroxylase (LOC_OS11G48020.1), C-4 methylsterol oxidase activity (EC 1.14.18.9)

4. 4alpha-methyl-cholesta-8-enol+O2+NAD(P)H->4alpha-hydroxymethyl-5alpha-cholesta-8-en-3beta-ol+H2O+NAD(P)+
Reaction: 4alpha-methyl-cholesta-8-enol + O2 + NAD(P)H => 4alpha-hydroxymethyl-5alpha-cholesta-8-en-3beta-ol + H2O + NAD(P)+
Location: cytosol
Enzyme or catalyst: Homologues of fatty acid hydroxylase (LOC_OS11G48020.1), C-4 methylsterol oxidase activity (EC 1.14.18.9)
Next: step 5

5. 4alpha-hydroxymethyl-5alpha-cholesta-8-en-3beta-ol+O2+NAD(P)H->4alpha-formyl-5alpha-cholesta-8-en-3beta-ol+H2O+NAD(P)+
Reaction: 4alpha-hydroxymethyl-5alpha-cholesta-8-en-3beta-ol + O2 + NAD(P)H => 4alpha-formyl-5alpha-cholesta-8-en-3beta-ol + H2O + NAD(P)+
Location: cytosol
Enzyme or catalyst: Homologues of fatty acid hydroxylase (LOC_OS11G48020.1), C-4 methylsterol oxidase activity (EC 1.14.18.9)
Next: step 6

6. 4alpha-formyl-5alpha-cholesta-8-en-3beta-ol+O2+NAD(P)H->4alpha-carboxy-5alpha-cholesta-8-en-3beta-ol+H2O+NAD(P)+
Reaction: 4alpha-formyl-5alpha-cholesta-8-en-3beta-ol + O2 + NAD(P)H => 4alpha-carboxy-5alpha-cholesta-8-en-3beta-ol + H2O + NAD(P)+
Location: cytosol
Enzyme or catalyst: Homologues of fatty acid hydroxylase (LOC_OS11G48020.1), C-4 methylsterol oxidase activity (EC 1.14.18.9)

7. Farnesyl-diphosphate farnesyltransferase
Reaction: FAPP => PPi + PSQPP
Location: cytosol
Enzyme or catalyst: Homologues of squalene synthetase (LOC_OS07G10130.1), obsolete farnesyl-diphosphate farnesyltransferase activity (EC 2.5.1.21)
Where:
  FAPP = 2-trans,6-trans-farnesyl diphosphate(3-)
  PSQPP = presqualene diphosphate
  Homologues of squalene synthetase (LOC_OS07G10130.1) = any of LOC9303181, LOC9305204
Next: step 8

8. presqualene diphosphate+NAD(P)H->squalene+NAD(P)++diphosphate
Reaction: PSQPP + NAD(P)H => SQNE + NAD(P)+ + PPi
Location: cytosol
Enzyme or catalyst: Homologues of squalene synthetase (LOC_OS07G10130.1), obsolete farnesyl-diphosphate farnesyltransferase activity (EC 2.5.1.21)
Where:
  SQNE = squalene

9. zymostenol->lathosterol
Reaction: ZSOL => lathosterol
Location: cytosol
Enzyme or catalyst: LOC9326429, cholestenol delta-isomerase activity (EC 5.3.3.5)
Where:
  ZSOL = zymosterol
  lathosterol = 5alpha-cholest-7-en-3beta-ol

Genes (5): LOC9303181, LOC9305204, LOC9315281, LOC9326429, SMO2-2

Pathway: Cholesterol biosynthesis II (via 24,25-dihydrolanosterol)
Plant Reactome R-ALY-1119286; GO: obsolete cholesterol biosynthetic process via 24,25-dihydrolanosterol (GO:0033488)

Part of: Fatty acid and lipid metabolism